Arginine and proline metabolism in Lachnospiraceae nov ERR1022386
Subsystem of AGORA2 Lachnospiraceae nov ERR1022386, a genome-scale metabolic model of Lachnospiraceae nov ERR1022386, version 2.01. It holds 15 reactions and 23 genes.
Reactions are grouped by the subsystem they have in other AGORA2 strains.

1. 5-deoxyadenosine nuclosidase (5DOAN)
   5-Deoxyadenosine + H2O → 5-deoxyribose + Adenine  (cytoplasm)

2. acetylglutamate kinase (ACGK), EC 2.7.2.8
   N-acetyl-L-glutamate(2-) + ATP → N-acetyl-L-gamma-glutamyl phosphate(3-) + ADP  (cytoplasm)
   Genes: ERR1022386.contigs.RAST.CDS.2278

3. acetylornithine transaminase (ACOTA), EC 2.6.1.11
   N(2)-acetyl-L-ornithine + 2-Oxoglutarate ⇌ 2-acetamido-5-oxopentanoate + L-glutamate  (cytoplasm)
   Genes: ERR1022386.contigs.RAST.CDS.2277

4. glutamate 5-kinase (GLU5K), EC 2.7.2.11
   ATP + L-glutamate → ADP + L-Glutamate 5-phosphate  (cytoplasm)
   Genes: ERR1022386.contigs.RAST.CDS.2502

5. Glutamate-5-semialdehyde dehydrogenase, reversible (G5SDr), EC 1.2.1.41
   L-Glutamate 5-phosphate + H+ + NADPH ⇌ L-Glutamate 5-semialdehyde + NADP+ + phosphate  (cytoplasm)
   Genes: ERR1022386.contigs.RAST.CDS.2499

6. allophanate hydrolase (ALPHNH), EC 3.5.1.54
   Allophanate + H2O + 3 H+ → 2 CO2 + 2 Ammonium  (cytoplasm)
   Genes: ERR1022386.contigs.RAST.CDS.645 and ERR1022386.contigs.RAST.CDS.644

7. arginine decarboxylase (ARGDC), EC 4.1.1.19
   L-arginine + H+ → agmatinium(2+) + CO2  (cytoplasm)
   Genes: ERR1022386.contigs.RAST.CDS.2744 or ERR1022386.contigs.RAST.CDS.815

8. Agmantine deiminase (AGMD), EC 3.5.3.12
   agmatinium(2+) + H2O → N-Carbamoylputrescine + Ammonium  (cytoplasm)
   Genes: ERR1022386.contigs.RAST.CDS.2357

9. N-Carbamoylputrescine amidase (NCPTRCA), EC 3.5.1.53
   H2O + 2 H+ + N-Carbamoylputrescine → CO2 + Ammonium + Putrescine  (cytoplasm)
   Genes: ERR1022386.contigs.RAST.CDS.2571

10. Carbamate kinase (CBMK)
   ATP + CO2 + Ammonium → ADP + Carbamoyl phosphate + 2 H+  (cytoplasm)
   Genes: ERR1022386.contigs.RAST.CDS.873

11. L-Erythro-4-Hydroxyglutamate:2-Oxoglutarate Aminotransferase (EHGLAT), EC 2.6.1.1
   2-Oxoglutarate + erythro-4-hydroxy-L-glutamate(1-) → 4-hydroxy-2-oxoglutarate(2-) + L-glutamate  (cytoplasm)
   Genes: ERR1022386.contigs.RAST.CDS.802 or ERR1022386.contigs.RAST.CDS.331 or ERR1022386.contigs.RAST.CDS.920 or ERR1022386.contigs.RAST.CDS.2932 or ERR1022386.contigs.RAST.CDS.2926 or ERR1022386.contigs.RAST.CDS.339 or ERR1022386.contigs.RAST.CDS.3112 or ERR1022386.contigs.RAST.CDS.1887

12. 2-dehydro-3-deoxy-phosphogluconate aldolase (DDPGA), EC 4.1.2.14
   4-hydroxy-2-oxoglutarate(2-) ⇌ glyoxylate + Pyruvate  (cytoplasm)
   Genes: (ERR1022386.contigs.RAST.CDS.2520 or ERR1022386.contigs.RAST.CDS.2987) and (ERR1022386.contigs.RAST.CDS.2520 or ERR1022386.contigs.RAST.CDS.2987)

13. methylthioadenosine nucleosidase (MTAN), EC 3.2.2.16
   5-Methylthioadenosine + H2O → 5-Methylthio-D-ribose + Adenine  (cytoplasm)
   Genes: ERR1022386.contigs.RAST.CDS.3302 and ERR1022386.contigs.RAST.CDS.3302

14. L-ProlineNADP+ 5-oxidoreductase (P5CRyr), EC 1.5.1.2
   NADP+ + L-proline ⇌ 1-Pyrroline-5-carboxylate + 2 H+ + NADPH  (cytoplasm)
   Genes: ERR1022386.contigs.RAST.CDS.3179

15. L-ProlineNAD+ 5-Oxidoreductase (PRO1x), EC 1.5.1.2, 1.5.99.8
   NAD+ + L-proline → 1-Pyrroline-5-carboxylate + 2 H+ + NADH  (cytoplasm)
   Genes: ERR1022386.contigs.RAST.CDS.3179

Genes: ERR1022386.contigs.RAST.CDS.2278, ERR1022386.contigs.RAST.CDS.2277, ERR1022386.contigs.RAST.CDS.2357, ERR1022386.contigs.RAST.CDS.645, ERR1022386.contigs.RAST.CDS.644, ERR1022386.contigs.RAST.CDS.2744, ERR1022386.contigs.RAST.CDS.815, ERR1022386.contigs.RAST.CDS.873, ERR1022386.contigs.RAST.CDS.2520, ERR1022386.contigs.RAST.CDS.2987, ERR1022386.contigs.RAST.CDS.802, ERR1022386.contigs.RAST.CDS.331, ERR1022386.contigs.RAST.CDS.920, ERR1022386.contigs.RAST.CDS.2932, ERR1022386.contigs.RAST.CDS.2926, ERR1022386.contigs.RAST.CDS.339, ERR1022386.contigs.RAST.CDS.3112, ERR1022386.contigs.RAST.CDS.1887, ERR1022386.contigs.RAST.CDS.2499, ERR1022386.contigs.RAST.CDS.2502, ERR1022386.contigs.RAST.CDS.3302, ERR1022386.contigs.RAST.CDS.2571, ERR1022386.contigs.RAST.CDS.3179